L-homocysteine biosynthesis in Nannochloropsis salina CCMP1776

Class: Amino-acid biosynthesis. Proteins placed by automatic annotation (unreviewed entries).

Sub-pathway: L-homocysteine from S-adenosyl-L-homocysteine
Step 1 of 1: adenosylhomocysteinase (EC 3.13.2.1). Genes: NSK_008423 (A0A4D9CME1)
  S-adenosyl-L-homocysteine + H2O = L-homocysteine + adenosine [RHEA:21708]
